Pathway: Two-component system - Methylomonas montana
KEGG pathway mmot02020
Organism: Methylomonas montana (Prokaryotes > Bacteria > other Gammaproteobacteria > Methylomonas)
Genes are placed on KEGG's reference pathway by orthology. The organism may not use every step.
Class: Environmental Information Processing > Signal transduction

## Interactions and regulation (reference wiring, genes placed by orthology)
  Orthophosphate is linked to phoR (relation type not given).
  phoR activates phoB by phosphorylation.
  phoB induces expression of QZJ86_06065 [ALP]/QZJ86_15955 [ALP].
  creC activates creB by phosphorylation.
  L-Noradrenaline/L-Adrenaline activates QZJ86_19080 [qseC].
  QZJ86_19080 [qseC] activates QZJ86_19075 [qseB] by phosphorylation.
  QZJ86_19075 [qseB] induces expression of QZJ86_12710 [fliC]/QZJ86_16840 [fliC]/QZJ86_16865 [fliC], QZJ86_02775 [fliA], motA/QZJ86_02800 [motA], QZJ86_08520 [flhD] group (QZJ86_08520 [flhD], QZJ86_08530 [flhD], QZJ86_08865 [flhD], QZJ86_19425 [flhD], QZJ86_19810 [flhD]) and QZJ86_08515 [flhC] group (QZJ86_08515 [flhC], QZJ86_08525 [flhC], QZJ86_19410 [flhC], QZJ86_19420 [flhC], QZJ86_19815 [flhC]).
  Potassium cation activates QZJ86_04810 [kdpD]/QZJ86_06120 [kdpD].
  QZJ86_04810 [kdpD]/QZJ86_06120 [kdpD] activates QZJ86_04815 [kdpE]/QZJ86_06125 [kdpE] by phosphorylation.
  QZJ86_04815 [kdpE]/QZJ86_06125 [kdpE] induces expression of kdpA, kdpB and kdpC.
  Nitrogen is linked to glnL and QZJ86_05490 [ntrY] (relation type not given).
  QZJ86_05490 [ntrY] activates QZJ86_05485 [ntrX] by phosphorylation.
  QZJ86_05485 [ntrX] induces expression of nifA/QZJ86_10295 [nifA].
  glnL activates ntrC by phosphorylation.
  ntrC induces expression of glnA.
  QZJ86_17270 [pilS] activates the complex of QZJ86_17265 [pilR] + QZJ86_02440 [rpoN] by phosphorylation.
  The complex of QZJ86_17265 [pilR] + QZJ86_02440 [rpoN] induces expression of QZJ86_05150 [pilA].
  L-Noradrenaline/L-Adrenaline is linked to QZJ86_19080 [qseC] (relation type not given).
  QZJ86_19080 [qseC] indirectly activates QZJ86_06205 [glrK].
  QZJ86_06205 [glrK] activates QZJ86_02440 [rpoN] by phosphorylation.
  Hydrogen is linked to QZJ86_18175 [hupV] (relation type not given).
  The complex of QZJ86_02790 [cheA]/QZJ86_09975 [cheA]/QZJ86_10185 [cheA] + QZJ86_05840 [aer] group (QZJ86_05840 [aer], QZJ86_00965 [mcp], QZJ86_07315 [mcp], QZJ86_09985 [mcp], QZJ86_10020 [mcp], QZJ86_10170 [mcp], QZJ86_10190 [mcp], QZJ86_11005 [mcp], QZJ86_12260 [mcp], QZJ86_14615 [mcp], QZJ86_18455 [mcp]) + QZJ86_02815 [cheW] group (QZJ86_02815 [cheW], QZJ86_02820 [cheW], QZJ86_09980 [cheW], QZJ86_09990 [cheW], QZJ86_10195 [cheW]) activates cheY group (cheY, QZJ86_09970 [cheY], QZJ86_10110 [cheY], QZJ86_10175 [cheY], QZJ86_18745 [cheY]), QZJ86_02795 [cheB] group (QZJ86_02795 [cheB], QZJ86_10015 [cheB], QZJ86_10155 [cheB], QZJ86_08930 [cheBR]) and QZJ86_17935 [cheV] by phosphorylation.
  QZJ86_02795 [cheB] group inhibits QZJ86_05840 [aer] group by demethylation.
  QZJ86_10005 [cheR] group (QZJ86_10005 [cheR], QZJ86_10165 [cheR], QZJ86_17940 [cheR], QZJ86_08930 [cheBR]) activates QZJ86_05840 [aer] group by methylation.
  QZJ86_11835 [flrA] induces expression of QZJ86_06740 [flrB].
  QZJ86_06740 [flrB] activates QZJ86_06745 [flrC] by phosphorylation.
  QZJ86_02440 [rpoN] induces expression of QZJ86_06740 [flrB].
  QZJ86_04110 [regB] activates QZJ86_04115 [regA] by phosphorylation.
  QZJ86_04115 [regA] induces expression of QZJ86_14760 [CYC], nifA/QZJ86_10295 [nifA], petA, QZJ86_02350 [CYTB], QZJ86_02345 [CYC1], QZJ86_03305 [cydA]/QZJ86_09510 [cydA], cydB and cydX.
  QZJ86_15505 [hsbR]/QZJ86_18670 [hsbR] inhibits QZJ86_10025 [hsbA] by phosphorylation.
  QZJ86_10025 [hsbA] inhibits flgM.
  flgM inhibits QZJ86_02775 [fliA].

## Genes
  phoR (QZJ86_03295): phosphate regulon sensor histidine kinase PhoR [K07636; EC 2.7.13.3]
  phoB (QZJ86_03290): phosphate regulon transcriptional regulator PhoB [K07657]
  QZJ86_06065: alkaline phosphatase [K01077; EC 3.1.3.1]
  QZJ86_15955: alkaline phosphatase [K01077; EC 3.1.3.1]
  QZJ86_13035: alkaline phosphatase D family protein [K01113; EC 3.1.3.1]
  QZJ86_17635: alkaline phosphatase D family protein [K01113; EC 3.1.3.1]
  QZJ86_21320: phosphate ABC transporter substrate-binding protein PstS family protein [K02040]
  QZJ86_11575: DegQ family serine endoprotease [K04771; EC 3.4.21.107]
  creC (QZJ86_14560): two-component system sensor histidine kinase CreC [K07641; EC 2.7.13.3]
  creB (QZJ86_14555): two-component system response regulator CreB [K07663]
  QZJ86_06140: MdtA/MuxA family multidrug efflux RND transporter periplasmic adaptor subunit [K07799]
  QZJ86_13405: MdtA/MuxA family multidrug efflux RND transporter periplasmic adaptor subunit [K07799]
  QZJ86_06135: MdtB/MuxB family multidrug efflux RND transporter permease subunit [K07788]
  QZJ86_13410: MdtB/MuxB family multidrug efflux RND transporter permease subunit [K07788]
  QZJ86_06130: multidrug efflux RND transporter permease subunit [K07789]
  QZJ86_13415: multidrug efflux RND transporter permease subunit [K07789]
  QZJ86_19080: ATP-binding protein [K07645; EC 2.7.13.3]
  QZJ86_19075: response regulator [K07666]
  QZJ86_08520: STAS-like domain-containing protein [K02403]
  QZJ86_08530: flagellar transcriptional regulator FlhD [K02403]
  QZJ86_08865: flagellar transcriptional regulator FlhD [K02403]
  QZJ86_19425: flagellar transcriptional regulator FlhD [K02403]
  QZJ86_19810: flagellar transcriptional regulator FlhD [K02403]
  QZJ86_08515: FlhC family transcriptional regulator [K02402]
  QZJ86_08525: FlhC family transcriptional regulator [K02402]
  QZJ86_19410: FlhC family transcriptional regulator [K02402]
  QZJ86_19420: FlhC family transcriptional regulator [K02402]
  QZJ86_19815: FlhC family transcriptional regulator [K02402]
  QZJ86_12710: flagellin [K02406]
  QZJ86_16840: flagellin [K02406]
  QZJ86_16865: flagellin [K02406]
  QZJ86_02775: RNA polymerase sigma factor FliA [K02405]
  QZJ86_02800: flagellar motor protein [K02556]
  motA (QZJ86_19160): flagellar motor stator protein MotA [K02556]
  QZJ86_04810: DUF4118 domain-containing protein [K07646; EC 2.7.13.3]
  QZJ86_06120: sensor histidine kinase KdpD [K07646; EC 2.7.13.3]
  QZJ86_04815: response regulator [K07667]
  QZJ86_06125: response regulator [K07667]
  kdpA (QZJ86_06080): potassium-transporting ATPase subunit KdpA [K01546]
  kdpB (QZJ86_06085): potassium-transporting ATPase subunit KdpB [K01547; EC 7.2.2.6]
  kdpC (QZJ86_06095): potassium-transporting ATPase subunit KdpC [K01548]
  QZJ86_13960: COX15/CtaA family protein [K02259; EC 1.17.99.9]
  dnaA (QZJ86_00005): chromosomal replication initiator protein DnaA [K02313]
  QZJ86_11490: response regulator [K10697]
  QZJ86_07195: D-alanyl-D-alanine carboxypeptidase family protein [K07260; EC 3.4.17.14]
  QZJ86_07370: D-alanyl-D-alanine carboxypeptidase family protein [K07260; EC 3.4.17.14]
  QZJ86_13645: triphosphoribosyl-dephospho-CoA synthase [K05966; EC 2.4.2.52]
  QZJ86_14645: NAD-dependent malic enzyme [K00027; EC 1.1.1.38]
  QZJ86_12275: histidine kinase [K07675; EC 2.7.13.3]
  QZJ86_05455: response regulator transcription factor [K07689]
  QZJ86_07490: response regulator transcription factor [K07689]
  QZJ86_12270: response regulator transcription factor [K07689]
  QZJ86_15830: response regulator [K07689]
  csrA (QZJ86_15755): carbon storage regulator CsrA [K03563]
  QZJ86_12915: spore coat U domain-containing protein [K27078]
  QZJ86_02340: Flp family type IVb pilin [K02651]
  cpaB (QZJ86_02325): Flp pilus assembly protein CpaB [K02279]
  QZJ86_02320: type II and III secretion system protein family protein [K02280]
  QZJ86_02315: hypothetical protein [K02282]
  QZJ86_02310: CpaF family protein [K02283; EC 7.4.2.8]
  QZJ86_02305: type II secretion system F family protein [K12510]
  QZJ86_02300: type II secretion system F family protein [K12511]
  QZJ86_02295: tetratricopeptide repeat protein [K27079]
  QZJ86_02285: pilus assembly protein TadG-related protein [K27080]
  glnD (QZJ86_09285): [protein-PII] uridylyltransferase [K00990; EC 2.7.7.59]
  glnL (QZJ86_05650): nitrogen regulation protein NR(II) [K07708; EC 2.7.13.3]
  ntrC (QZJ86_05645): nitrogen regulation protein NR(I) [K07712]
  glnA (QZJ86_05770): glutamate--ammonia ligase [K01915; EC 6.3.1.2]
  QZJ86_05490: ATP-binding protein [K13598; EC 2.7.13.3]
  QZJ86_05485: sigma-54 dependent transcriptional regulator [K13599]
  QZJ86_10295: sigma 54-interacting transcriptional regulator [K02584]
  nifA (QZJ86_16250): nif-specific transcriptional activator NifA [K02584]
  QZJ86_09475: sigma 54-interacting transcriptional regulator [K07714]
  dctA (QZJ86_14655): C4-dicarboxylate transporter DctA [K11103]
  QZJ86_17270: ATP-binding protein [K02668; EC 2.7.13.3]
  QZJ86_17265: sigma-54 dependent transcriptional regulator [K02667]
  QZJ86_02440: RNA polymerase factor sigma-54 [K03092]
  QZJ86_05150: prepilin-type N-terminal cleavage/methylation domain-containing protein [K02650]
  QZJ86_06205: HAMP domain-containing sensor histidine kinase [K07711; EC 2.7.13.3]
  QZJ86_18175: nickel-dependent hydrogenase large subunit [K23549; EC 1.12.99.6]
  QZJ86_18245: hydrogenase small subunit [K06282; EC 1.12.99.6]
  QZJ86_18240: nickel-dependent hydrogenase large subunit [K06281; EC 1.12.99.6]
  cybH (QZJ86_18230): Ni/Fe-hydrogenase, b-type cytochrome subunit [K03620]
  QZJ86_10005: protein-glutamate O-methyltransferase CheR [K00575; EC 2.1.1.80]
  QZJ86_10165: protein-glutamate O-methyltransferase CheR [K00575; EC 2.1.1.80]
  QZJ86_17940: protein-glutamate O-methyltransferase CheR [K00575; EC 2.1.1.80]
  QZJ86_08930: chemotaxis protein CheB [K13924; EC 2.1.1.80, 3.1.1.61]
  QZJ86_00965: methyl-accepting chemotaxis protein [K03406]
  QZJ86_07315: methyl-accepting chemotaxis protein [K03406]
  QZJ86_09985: methyl-accepting chemotaxis protein [K03406]
  QZJ86_10020: methyl-accepting chemotaxis protein [K03406]
  QZJ86_10170: methyl-accepting chemotaxis protein [K03406]
  QZJ86_10190: methyl-accepting chemotaxis protein [K03406]
  QZJ86_11005: methyl-accepting chemotaxis protein [K03406]
  QZJ86_12260: methyl-accepting chemotaxis protein [K03406]
  QZJ86_14615: methyl-accepting chemotaxis protein [K03406]
  QZJ86_18455: methyl-accepting chemotaxis protein [K03406]
  QZJ86_05840: PAS domain-containing methyl-accepting chemotaxis protein [K03776]
  QZJ86_02815: chemotaxis protein CheW [K03408]
  QZJ86_02820: chemotaxis protein CheW [K03408]
  QZJ86_09980: chemotaxis protein CheW [K03408]
  QZJ86_09990: chemotaxis protein CheW [K03408]
  QZJ86_10195: chemotaxis protein CheW [K03408]
  QZJ86_02790: chemotaxis protein CheA [K03407; EC 2.7.13.3]
  QZJ86_09975: chemotaxis protein CheA [K03407; EC 2.7.13.3]
  QZJ86_10185: chemotaxis protein CheA [K03407; EC 2.7.13.3]
  cheY (QZJ86_02780): chemotaxis response regulator CheY [K03413]
  QZJ86_09970: response regulator [K03413]
  QZJ86_10110: response regulator [K03413]
  QZJ86_10175: response regulator [K03413]
  QZJ86_18745: response regulator [K03413]
  QZJ86_02795: chemotaxis response regulator protein-glutamate methylesterase [K03412; EC 3.1.1.61, 3.5.1.44]
  QZJ86_10015: chemotaxis response regulator protein-glutamate methylesterase [K03412; EC 3.1.1.61, 3.5.1.44]
  QZJ86_10155: chemotaxis response regulator protein-glutamate methylesterase [K03412; EC 3.1.1.61, 3.5.1.44]
  QZJ86_17935: chemotaxis protein CheV [K03415]
  QZJ86_11835: sigma-54 dependent transcriptional regulator [K10941]
  QZJ86_06740: ATP-binding protein [K10942; EC 2.7.13.3]
  QZJ86_06745: sigma-54 dependent transcriptional regulator [K10943]
  crp (QZJ86_01245): cAMP-activated global transcriptional regulator CRP [K10914]
  QZJ86_12620: Crp/Fnr family transcriptional regulator [K10914]
  QZJ86_04110: ATP-binding protein [K15011; EC 2.7.13.3]
  QZJ86_04115: response regulator transcription factor [K15012]
  petA (QZJ86_02355): ubiquinol-cytochrome c reductase iron-sulfur subunit [K00411; EC 7.1.1.8]
  QZJ86_02350: cytochrome bc complex cytochrome b subunit [K00412]
  QZJ86_02345: cytochrome c1 [K00413]
  QZJ86_14760: c-type cytochrome [K08738]
  QZJ86_03305: cytochrome ubiquinol oxidase subunit I [K00425; EC 7.1.1.7]
  QZJ86_09510: cytochrome ubiquinol oxidase subunit I [K00425; EC 7.1.1.7]
  cydB (QZJ86_03310): cytochrome d ubiquinol oxidase subunit II [K00426; EC 7.1.1.7]
  cydB (QZJ86_09520): cytochrome d ubiquinol oxidase subunit II [K00426; EC 7.1.1.7]
  cydX (QZJ86_09525): cytochrome bd-I oxidase subunit CydX [K00424; EC 7.1.1.7]
  QZJ86_02005: TolC family protein [K12340]
  QZJ86_06355: TolC family protein [K12340]
  QZJ86_13825: TolC family outer membrane protein [K12340]
  QZJ86_05055: polysaccharide biosynthesis/export family protein [K01991]
  QZJ86_06255: polysaccharide biosynthesis/export family protein [K01991]
  QZJ86_13510: polysaccharide biosynthesis/export family protein [K01991]
  QZJ86_02565: low molecular weight phosphatase family protein [K25307; EC 3.1.3.48]
  QZJ86_12015: low molecular weight protein-tyrosine-phosphatase [K25307; EC 3.1.3.48]
  QZJ86_06260: polysaccharide biosynthesis tyrosine autokinase [K16692; EC 2.7.10.3]
  wecB (QZJ86_05080): UDP-N-acetylglucosamine 2-epimerase (non-hydrolyzing) [K01791; EC 5.1.3.14]
  QZJ86_11440: UDP-N-acetylglucosamine 2-epimerase [K01791; EC 5.1.3.14]
  QZJ86_04780: FecR family protein [K07165]
  QZJ86_09545: FecR family protein [K07165]
  QZJ86_09590: FecR family protein [K07165]
  QZJ86_13000: FecR family protein [K07165]
  QZJ86_20145: FecR family protein [K07165]
  QZJ86_20160: FecR family protein [K07165]
  QZJ86_20175: FecR family protein [K07165]
  QZJ86_20205: FecR family protein [K07165]
  QZJ86_21345: FecR family protein [K07165]
  QZJ86_15505: SpoIIE family protein phosphatase [K20977]
  QZJ86_18670: SpoIIE family protein phosphatase [K20977]
  QZJ86_10025: STAS domain-containing protein [K20978]
  flgM (QZJ86_17925): flagellar biosynthesis anti-sigma factor FlgM [K02398]
